Gut microbiome atlas model msp_0834: Drug metabolism - other enzymes
Organism: unclassified Dialister (metagenomic species pangenome msp_0834)
12 reactions.
The model file names no subsystems; reactions are grouped by the subsystem or pathway that their identifiers have in BiGG, VMH, KEGG or MetaCyc, so a group may be only a fragment of its pathway.

1. 5'-deoxy-5-fluorocytidine aminohydrolase (rxn11749), EC 3.5.4.5
   NH3 + Doxifluridine -> H2O + H+ + 5'-Deoxy-5-fluorocytidine  (cytosol)

2. 5'-deoxy-5-fluorouridine:phosphate deoxy-alpha-D-ribosyltransferase (rxn11750), EC 2.4.2.4
   Phosphate + H+ + Doxifluridine <-> 5-FU + 5-Deoxyribose-1-phosphate  (cytosol)

3. 5-fluorouridine:phosphate alpha-D-ribosyltransferase (rxn11757), EC 2.4.2.3
   Ribose 1-phosphate + 5-FU <-> Phosphate + H+ + 5-Fluorouridine  (cytosol)

4. ATP:5-fluorouridine 5'-phosphotransferase (rxn11760), EC 2.7.1.48
   ATP + 5-Fluorouridine <-> ADP + 5-Fluorouridine monophosphate  (cytosol)

5. 5-fluorodeoxyuridine:phosphate deoxy-alpha-D-ribosyltransferase (rxn11758), EC 2.4.2.4
   deoxyribose-1-phosphate + 5-FU <-> Phosphate + H+ + Floxuridine  (cytosol)

6. 5-fluorouridine monophosphate:diphosphate (rxn11759), EC 2.4.2.10
   PRPP + 5-FU -> PPi + 5-Fluorouridine monophosphate  (cytosol)

7. alpha-fluoro-beta-ureidopropionic acid amidohydrolase (rxn11756), EC 3.5.1.6
   H2O + 2 H+ + 2-Fluoro-3-ureidopropionic acid -> CO2 + NH3 + alpha-Fluoro-beta-alanine  (cytosol)

8. 6-thioinosine 5'-monophosphate:diphosphate (rxn11765), EC 2.4.2.8
   PRPP + Mercaptopurine <-> PPi + 6-Thioinosine 5'-monophosphate  (cytosol)

9. 6-thioinosine 5'-monophosphate:NAD+ oxidoreductase (rxn11768), EC 1.1.1.205
   H2O + NAD + 6-Thioinosine 5'-monophosphate <-> NADH + H+ + 6-Thioxanthine 5'-monophosphate  (cytosol)

10. 6-methylthiopurine 5'-monophosphate ribonucleotide:diphosphate (rxn11766), EC 2.4.2.8
   PRPP + 6-Methylmercaptopurine -> PPi + 6-Methylthioinosine-5'-monophosphate  (cytosol)

11. 6-thioguanosine monophosphate:diphosphate (rxn11773), EC 2.4.2.8
   PRPP + Thioguanine <-> PPi + 6-Thioguanosine monophosphate  (cytosol)

12. 6-thioxanthine 5'-monophosphate:L-glutamine amido-ligase (rxn11772), EC 6.3.5.2
   PPi + AMP + L-Glutamate + H+ + 6-Thioguanosine monophosphate -> H2O + ATP + L-Glutamine + 6-Thioxanthine 5'-monophosphate  (cytosol)